2758443.3 (emmamglass/ProbioticsAndWomensHealth), a genome-scale metabolic model of Mixta mediterraneensis: subsystems with one or two reactions
The model file names no subsystems; reactions are grouped by the subsystem or pathway that their identifiers have in BiGG, VMH, KEGG or MetaCyc, so a group may be only a fragment of its pathway.
Gene identifiers with a prefix, such as pans:FCN45_15810, appear to be sequence matches in KEGG and can belong to other species.

Toluene degradation
- 2-Chloro-5-methyl-cis-dienelactone + H2O <=> 2-Chloro-5-methylmaleylacetate + H+ in the cytosol. Dienelactone Hydrolase (EC 3.1.1.45), encoded by pans:FCN45_15810 or bop:AXW83_24190 or pstw:DSJ_21940.
- 3-Chloro-2-methylmaleylacetate + H+ => 3-Chloro-2-methyldienelactone + H2O in the cytosol. Dienelactone Hydrolase (EC 3.1.1.45), encoded by pans:FCN45_15810 or bop:AXW83_24190 or pstw:DSJ_21940.

molybdenum cofactor biosynthesis
- Molybdopterin + ATP <=> 5'-O-{[({[(5aR,8R,9aR)-2-amino-4-oxo-6-sulfanyl-7-sulfido-3,5,5a,8,9a,10-hexahydro-4H-pyrano[3,2-g]pteridin-8-yl]methoxy}phosphinato)oxy]phosphinato}adenosine + PPi in the cytosol. ATP:molybdopterin adenylyltransferase (EC 2.7.7.75), encoded by plf:PANA5342_3066 or rpne:NCTC8284_03738 or pagg:AL522_07320.
- Molybdate + H+ + 5'-O-{[({[(5aR,8R,9aR)-2-amino-4-oxo-6-sulfanyl-7-sulfido-3,5,5a,8,9a,10-hexahydro-4H-pyrano[3,2-g]pteridin-8-yl]methoxy}phosphinato)oxy]phosphinato}adenosine <=> Mo-molybdopterin + H2O + AMP in the cytosol. Adenylyl-Molybdopterin:Molybdate Molybdate Transferase (Amp-Forming) (EC 2.10.1.1), encoded by lxl:KDY119_02433 or ssal:SPISAL_00235 or ahi:VU14_06270 or pey:EE896_13195 or aai:AARI_04680 or iva:Isova_2221.

glycerol degradation V
- Glycerone + Phosphoenolpyruvate => Pyruvate + Glycerone-phosphate in the cytosol. Phosphoenolpyruvate:glycerone phosphotransferase (EC 2.7.1.121), encoded by lne:FZC33_06400 or lxl:KDY119_01360 or labt:FIU93_29430 or rhr:CKA34_20025 or frp:AX769_12110.

Retinol metabolism
- Retinol + NAD <=> Retinal + NADH + H+ in the cytosol. Retinol Dehydrogenase (EC 1.1.1.1, 1.1.1.105), encoded by paru:CYR75_05220 or bgf:BC1003_4927 or hsr:HSBAA_51130 or kln:LH22_17610 or reh:H16_B1699 or rpa:RPA2018 or msl:Msil_1821 or ccb:Clocel_3267 or pam:PANA_2547 or scl:sce0475 or rpb:RPB_0946.

Naphthalene degradation
- (2-Naphthyl)methanol + NAD <=> 2-Naphthaldehyde + NADH + H+ in the cytosol. Alcohol:Nad+ Oxidoreductase (EC 1.1.1.1), encoded by bgf:BC1003_4927 or pva:Pvag_1532 or hsr:HSBAA_51130 or kln:LH22_17610 or reh:H16_B1699 or rpa:RPA2018 or msl:Msil_1821 or ccb:Clocel_3267 or pam:PANA_2547 or scl:sce0475 or rpb:RPB_0946 or gfe:Gferi_05060.
- 1-Naphthalenemethanol + NAD <=> 1-Naphthaldehyde + NADH + H+ in the cytosol. 1-Hydroxymethylnaphthalene:Nad+ Oxidoreductase (EC 1.1.1.1), encoded by bgf:BC1003_4927 or pva:Pvag_1532 or hsr:HSBAA_51130 or kln:LH22_17610 or reh:H16_B1699 or rpa:RPA2018 or msl:Msil_1821 or ccb:Clocel_3267 or pam:PANA_2547 or scl:sce0475 or rpb:RPB_0946 or gfe:Gferi_05060.

Styrene degradation
- Acrylamide + H2O => Acrylate + NH3 in the cytosol. Acrylamidase (EC 3.5.1.4), encoded by lxl:KDY119_03100 or lagg:B0E33_10030.
- NH3 + PACT => Benzyl cyanide + 2 H2O + H+ in the cytosol. NIT2 (NITRILASE 2) (EC 3.5.5.1), encoded by swi:Swit_2469.

Biosynthesis of ansamycins
- Aminofructose 6-phosphate + ribose-5-phosphate <=> Iminoerythrose 4-phosphate + Sedoheptulose7-phosphate in the cytosol. 1-deoxy-1-imino-D-erythrose 4-phosphate synthase (EC 2.2.1.1), encoded by pagc:BEE12_14565 or pva:Pvag_2219 or pey:EE896_03765 or pagc:BEE12_14560 or apv:Apar_0129.

cyanate degradation
- H2CO3 + H+ <=> H2O + CO2 in the cytosol. Carbonic acid hydro-lyase (EC 4.2.1.1), encoded by cij:WG74_12380 or plf:PANA5342_3546 or lkm:EFP84_13780 or pey:EE896_13160 or acom:CEW83_16885 or mei:Msip34_0490 or sur:STAUR_2177.

Ethylbenzene degradation
- Benzoyl acetyl-CoA + CoA <=> Benzoyl-CoA + Acetyl-CoA in the cytosol. R05506 (EC 2.3.1.-, 2.3.1.16), encoded by pagc:BEE12_01360 or psts:E05_20160.

Steroid hormone biosynthesis
- Estrone 3-sulfate + H2O => Estrone + Sulfate + H+ in the cytosol. Estrone 3-sulfate sulfohydrolase (EC 3.1.6.1, 3.1.6.2), encoded by pcay:FRD00_07775 or vir:X953_15095.

enterobacterial common antigen biosynthesis
- Undecaprenylphosphate + UDP-N-acetylglucosamine <=> Undecaprenyl diphospho N-acetyl-glucosamine + UMP in the cytosol. Udp-N-Acetyl-D-Glucosamine:Undecaprenyl-Phosphate N-Acetyl-D-Glucosamine Phosphotransferase (EC 2.7.8.33), encoded by pagc:BEE12_07430 or gur:Gura_3046.

Arachidonic acid metabolism
- 15(S)-HPETE + 2 GSH => Oxidized glutathione + 15(S)-HETE + H2O in the cytosol. Glutathione: 15-HPETE oxidoreductase (EC 1.11.1.9), encoded by pagc:BEE12_15380.
- 5(S)-HPETE + 2 GSH => 5-HETE + H2O + Oxidized glutathione in the cytosol. Glutathione: 5-HPETE oxidoreductase (EC 1.11.1.9), encoded by pagc:BEE12_15380.

N-Glycan biosynthesis
- Dolichyl phosphate + H+ + GDP-mannose <=> Dolichyl phosphate D-mannose + GDP in the cytosol. GDPmannose:dolichyl-phosphate O-beta-D-mannosyltransferase (EC 2.4.1.83), encoded by huw:FPZ11_13645 or now:GBF35_17605.

Kdo transfer to lipid IVA III (Chlamydia)
- CMP-KDO + kdo2-lipid iva <=> Kdo3-lipid IVA + CMP + H+ in the cytosol. Cmp-3-Deoxy-D-Manno-Oct-2-Ulosonate:(Kdo)2-Lipid Iva 3-Deoxy-D-Manno-Oct-2-Ulosonate Transferase [(2->8) Glycosidic Bond-Forming] (EC 2.4.99.14), encoded by hhl:Halha_2401 or hor:Hore_18890 or pagc:BEE12_06405.

Carbon fixation pathways in prokaryotes
- NADP + Propionyl-CoA <=> NADPH + H+ + Acrylyl-CoA in the cytosol. Propanoyl-Coa:Nadp+ 2-Oxidoreductase, Nucleus (EC 1.3.1.-, 1.3.1.84), encoded by pagc:BEE12_03445.

Caprolactam degradation
- 2-Oxepanone + H2O => 6-Hydroxyhexanoate + H+ in the cytosol. epsilon-Caprolactone lactonohydrolase (EC 3.1.1.-, 3.1.1.17), encoded by kphy:AOZ06_24390 or lmoi:VV02_16325.

Flavone and flavonol biosynthesis
- Luteolin 7-O-[beta-D-glucuronosyl-(1->2)-beta-D-glucuronide]-4'-O-beta-D- glucuronide + H2O <=> Luteolin 7-O-beta-D-diglucuronide + beta-D-Glucuronic acid in the cytosol. beta-D-glucuronoside glucuronosohydrolase (EC 3.2.1.31), encoded by sew:SeSA_A3313.

pyruvate fermentation to acetate and lactate I
- NAD + CoA + Pyruvate <=> NADH + CO2 + Acetyl-CoA in the cytosol. Pyruvate Dehydrogenase (EC 1.2.1.-, 1.2.1.M10, 1.2.4.1), encoded by pey:EE896_15855 or pam:PANA_0745 or pstw:DSJ_06375.

lactose degradation II
- 3-Ketolactose + H2O <=> 3-Keto-beta-D-galactose + beta-D-Glucose in the cytosol. 3-Ketolactose Hydrolase (EC 3.2.1.23), encoded by kpnk:BN49_2708 or pagc:BEE12_11250 or lrs:PX52LOC_03356.

superpathway of (Kdo)2-lipid A biosynthesis
- D-Ribulose5-phosphate <=> D-Arabinose5-phosphate in the cytosol. D-Arabinose-5-Phosphate Aldose-Ketose-Isomerase (EC 5.3.1.13), encoded by pam:PANA_0430.

Butirosin and neomycin biosynthesis
- NAD + FMNH2 <=> NADH + FMN + H+ in the cytosol. FMNH2:NAD+ oxidoreductase (EC 1.5.1.-, 1.5.1.29, 1.5.1.39), encoded by pagg:AL522_05330.
- NADPH + FMN + H+ <=> NADP + FMNH2 in the cytosol. FMN reductase (EC 1.5.1.-, 1.5.1.29, 1.5.1.38), encoded by pey:EE896_12775 or ana:alr4777.

polymyxin resistance
- H2O + Undecaprenyl phosphate alpha-L-Ara4FN <=> Undecaprenyl phosphate alpha-L-Ara4N + Formate in the cytosol. 4-Deoxy-4-Formamido-L-Arabinose-Phosphoundecaprenol Amidohydrolase (EC 3.5.1.-), encoded by pans:FCN45_22925.

superpathway of cytosolic glycolysis (plants), pyruvate dehydrogenase and TCA cycle
- NAD + CoA + 2-Oxoglutarate <=> NADH + CO2 + Succinyl-CoA in the cytosol. 2-Oxoglutarate dehydrogenase complex (EC 1.2.1.M9, 1.2.4.2, 1.8.1.4), encoded by pam:PANA_0745 or pagc:BEE12_12530 or pey:EE896_13805.

Biosynthesis of type II polyketide products
- Plicamycin => 4'-keto-mithramycin + 2 H+ in the cytosol. R09354, encoded by ag:CAK50787.

Penicillin and cephalosporin biosynthesis
- Penam + H2O <=> 6-Aminopenicillanate + Carboxylic acid in the cytosol. Penicillin amidohydrolase (EC 3.5.1.11), encoded by sfi:SFUL_2896.

itaconate biosynthesis II
- trans-Aconitate <=> cis-Aconitate in the cytosol. trans-Aconitate delta2-delta3-isomerase (EC 5.3.3.7), encoded by xal:XALC_0076.

base-degraded thiamine salvage
- NH3 + Toxopyrimidine => (4-amino-2-methylpyrimidin-5-yl)methanaminium + H2O + H+ in the cytosol. 4-amino-5-aminomethyl-2-methylpyrimidine aminohydrolase (EC 3.5.99.2), encoded by kmi:VW41_10980 or srl:SOD_c29420.

Biosynthesis of siderophore group nonribosomal peptides
- H2O + Isochorismate <=> 2,3-Dihydroxy-2,3-dihydrobenzoate + Pyruvate in the cytosol. Isochorismate pyruvate-hydrolase (EC 3.3.2.1), encoded by pao:Pat9b_0483.
- NAD + 2,3-Dihydroxy-2,3-dihydrobenzoate => 2,3-Dihydroxybenzoate + NADH + H+ in the cytosol. (2S,3S)-2,3-dihydro-2,3-dihydroxybenzoate:NAD+ oxidoreductase (EC 1.3.1.28), encoded by pagc:BEE12_09180.

superpathway of seleno-compound metabolism
- O-Acetyl-L-serine + Selenide <=> Selenocysteine + Acetate in the cytosol. O3-Acetyl-L-serine acetate-lyase (adding hydrogen sulfide) (EC 2.5.1.47), encoded by pdis:D8B20_12275 or pagg:AL522_18080 or pfla:Pflav_073950 or chel:AL346_18105.

Tetracycline biosynthesis
- 6-Methylpretetramide + NADPH + O2 + H+ => 4-Hydroxy-6-methylpretetramide + H2O + NADP in the cytosol. 6-methylpretetramide,NADPH:oxygen oxidoreductase (4-hydroxylating) (EC 1.14.-.-, 1.14.13.232), encoded by sbh:SBI_06856.

beta-alanine biosynthesis II
- ATP + CoA + Propionate => PPi + AMP + H+ + Propionyl-CoA in the cytosol. Propionate--Coa Ligase (EC 6.2.1.1, 6.2.1.17), encoded by pva:Pvag_3549.

ribose phosphorylation
- Ribose <=> beta-D-Ribofuranose in the cytosol. D-Ribose Pyranase (EC 5.-.-.-, 5.4.99.-, 5.4.99.62), encoded by pva:Pvag_3244.

Polycyclic aromatic hydrocarbon degradation
- 4-Hydroxyphthalate + H+ => 3-Hydroxybenzoate + CO2 in the cytosol. 4-Hydroxyphthalate carboxy-lyase (EC 4.1.1.55), encoded by pans:FCN45_05510.
- 4,5-Dihydroxyphthalate + H+ => Protocatechuate + CO2 in the cytosol. 4,5-Dihydroxyphthalate Carboxy-Lyase (3,4-Dihydroxybenzoate-Forming) (EC 4.1.1.55), encoded by pans:FCN45_05510.

Biosynthesis of 12-, 14- and 16-membered macrolides
- 6 Methylmalonyl-CoA + 6 NADPH + 12 H+ + Propionyl-CoA => 6-Deoxyerythronolide B + H2O + 6 NADP + 7 CoA + 6 CO2 in the cytosol. Propanoyl-Coa:(2S)-Methylmalonyl-Coa Malonyltransferase (Cyclizing) (EC 2.3.1.94), encoded by sen:SACE_0721.

Novobiocin biosynthesis
- 3-Dimethylallyl-4-hydroxyphenylpyruvate + O2 => 3-Dimethylallyl-4-hydroxymandelic acid + CO2 in the cytosol. rxn04579 (EC 1.13.11.83), encoded by ag:AAN65240.
- O2 + 3-Dimethylallyl-4-hydroxymandelic acid => 3-Dimethylallyl-4-hydroxybenzoate + H2O + CO2 in the cytosol. rxn07160 (EC 1.13.12.23), encoded by ag:AAN65240.

citrate lyase activation
- ATP + Dephospho-CoA <=> 2'-(5''-triphosphoribosyl)-3'-dephospho-CoA + Adenine in the cytosol. Atp:3'-Dephospho-Coa 5-Triphosphoribosyltransferase (EC 2.4.2.52, 2.7.8.25), encoded by auh:AWM75_07060.

Glycosphingolipid biosynthesis - ganglio series
- GM2 + H2O <=> N-Acetyl-beta-D-galactosamine + GM3 in the cytosol. N-Acetyl-D-galactosaminyl-(N-acetylneuraminyl)-D-galactosyl-D- glucosylceramide N-acetylhexosaminohydrolase (EC 3.2.1.52), encoded by gdj:Gdia_1396.

unsaturated, even numbered fatty acid beta-oxidation
- 3-Hydroxybutanoyl-CoA <=> H2O + Crotonyl-CoA in the cytosol. Atech2 (EC 4.2.1.119, 4.2.1.17, 4.2.1.55), encoded by dex:HWD60_13890.

L-lysine biosynthesis I
- Pyruvate + L-Aspartate4-semialdehyde => Dihydrodipicolinate + 2 H2O + H+ in the cytosol. L-Aspartate-4-Semialdehyde Hydro-Lyase (Adding Pyruvate And Cyclizing) (EC 4.2.1.52), no gene assigned.

iron reduction and absorption
- 2 Fe2+ [extracellular] <=> 2 Fe2+ [cytosol]. RXN-9458.ce, no gene assigned.

assimilatory sulfate reduction II
- 6 Oxidized-ferredoxins + 3 H2O + H2S <=> 6 Reduced-ferredoxins + 6 H+ + Sulfite in the cytosol. SULFITE-REDUCTASE-FERREDOXIN-RXN (EC 1.8.7.1), no gene assigned.

L-methionine biosynthesis IV (archaea)
- 3 H+ + H2S + L-Aspartate4-semialdehyde + 2 Reduced-ferredoxins <=> H2O + Homocysteine + 2 Oxidized-ferredoxins in the cytosol. rxn41427_c (EC 2.8.1.m), no gene assigned.

nitrate reduction I (denitrification)
- Nitrite [extracellular] + Nitrate [extracellular] <=> Nitrite [cytosol] + Nitrate [cytosol]. Trans-Rxn0-239.Cp, no gene assigned.

1,3-propanediol biosynthesis (engineered)
- D-Glucose [extracellular] + H+ [extracellular] <=> D-Glucose [cytosol] + H+ [cytosol]. D-glucose transport in via proton symport, no gene assigned.